Tryptophan metabolism in Anaeromyxobacter sp. Fw109-5
Subsystem of KBase model GCF_000017505.1, a genome-scale metabolic model of Anaeromyxobacter sp. Fw109-5. It holds 4 reactions and 3 genes.
The model file names no subsystems; reactions are grouped by the subsystem or pathway that their identifiers have in BiGG, VMH, KEGG or MetaCyc, so a group may be only a fragment of its pathway.

1. L-Tryptophan decarboxy-lyase, EC 4.1.1.105, 4.1.1.28
   L-Tryptophan + H+ → CO2 + Tryptamine  (cytosol)
   Genes: ANAE109_RS07275
   KEGG R00685

2. L-tryptophan indole-lyase (deaminating; pyruvate-forming), EC 4.1.99.1
   H2O + L-Tryptophan → NH3 + Pyruvate + indol  (cytosol)
   Genes: ANAE109_RS08970
   KEGG R00673

3. 3-(indol-3-yl)pyruvate carboxy-lyase [(2-indol-3-yl)acetaldehyde-forming], EC 4.1.1.43, 4.1.1.74
   H+ + Indolepyruvate → CO2 + Indoleacetaldehyde  (cytosol)
   Genes: ANAE109_RS07275
   KEGG R01974

4. Indole-3-acetamide amidohydrolase, EC 3.5.1.4
   H2O + Indole-3-acetamide → NH3 + Indoleacetate  (cytosol)
   Genes: ANAE109_RS18970
   KEGG R03096